Glycolysis / Gluconeogenesis - Thalassospira sp. GO-4
KEGG pathway thgo00010
Organism: Thalassospira sp. GO-4 (Prokaryotes > Bacteria > Alphaproteobacteria > Thalassospira)
Projected from a reference pathway through KEGG orthologs, so not all of it need apply to this organism.
Class: Metabolism > Carbohydrate metabolism

Glycolysis is the process of converting glucose into pyruvate and generating small amounts of ATP (energy) and NADH (reducing power). It is a central pathway that produces important precursor metabolites: six-carbon compounds of glucose-6P and fructose-6P and three-carbon compounds of glycerone-P, glyceraldehyde-3P, glycerate-3P, phosphoenolpyruvate, and pyruvate. Acetyl-CoA, another important precursor metabolite, is produced by oxidative decarboxylation of pyruvate. When the enzyme genes of this pathway are examined in completely sequenced genomes, the reaction steps of three-carbon compounds from glycerone-P to pyruvate form a conserved core module, which is found in almost all organisms and which sometimes contains operon structures in bacterial genomes. Gluconeogenesis is a synthesis pathway of glucose from noncarbohydrate precursors. It is essentially a reversal of glycolysis with minor variations of alternative paths.

Glycolysis (Embden-Meyerhof pathway), glucose => pyruvate (module M00001, complete in this genome):
1. alpha-D-Glucose => alpha-D-Glucose 6-phosphate. ATP + alpha-D-Glucose <=> ADP + alpha-D-Glucose 6-phosphate (R01786, EC 2.7.1.2). Catalysed by glucokinase: glk (M9H61_00570).
2. alpha-D-Glucose 6-phosphate <=> D-Fructose 6-phosphate (R13199, EC 5.3.1.9). Catalysed by glucose-6-phosphate isomerase: pgi (M9H61_05180).
3. D-Fructose 6-phosphate => D-Fructose 1,6-bisphosphate. ATP + D-Fructose 6-phosphate <=> ADP + D-Fructose 1,6-bisphosphate (R00756, EC 2.7.1.11). Catalysed by ATP-dependent phosphofructokinase / diphosphate-dependent phosphofructokinase: M9H61_20155.
4. D-Fructose 1,6-bisphosphate <=> Glycerone phosphate + D-Glyceraldehyde 3-phosphate (R01068, EC 4.1.2.13). Catalysed by fructose-bisphosphate aldolase, class II: fbaA (M9H61_03910).
5. Glycerone phosphate <=> D-Glyceraldehyde 3-phosphate. D-Glyceraldehyde 3-phosphate <=> Glycerone phosphate (R01015, EC 5.3.1.1). Catalysed by triosephosphate isomerase (TIM): tpiA (M9H61_04755).
6. D-Glyceraldehyde 3-phosphate <=> 3-Phospho-D-glyceroyl phosphate. D-Glyceraldehyde 3-phosphate + Orthophosphate + NAD+ <=> 3-Phospho-D-glyceroyl phosphate + NADH + H+ (R01061, EC 1.2.1.12). Catalysed by glyceraldehyde 3-phosphate dehydrogenase (phosphorylating): gap (M9H61_01705).
7. 3-Phospho-D-glyceroyl phosphate <=> 3-Phospho-D-glycerate. ATP + 3-Phospho-D-glycerate <=> ADP + 3-Phospho-D-glyceroyl phosphate (R01512, EC 2.7.2.3). Catalysed by phosphoglycerate kinase: M9H61_11300.
8. 3-Phospho-D-glycerate <=> 2-Phospho-D-glycerate. 2-Phospho-D-glycerate <=> 3-Phospho-D-glycerate (R01518, EC 5.4.2.12). Catalysed by 2,3-bisphosphoglycerate-independent phosphoglycerate mutase: gpmI (M9H61_11245).
9. 2-Phospho-D-glycerate <=> Phosphoenolpyruvate. 2-Phospho-D-glycerate <=> Phosphoenolpyruvate + H2O (R00658, EC 4.2.1.11). Catalysed by enolase 1/2/3: eno (M9H61_04735).
10. Phosphoenolpyruvate => Pyruvate. ATP + Pyruvate <=> ADP + Phosphoenolpyruvate (R00200, EC 2.7.1.40). Catalysed by pyruvate kinase: pyk (M9H61_02340).

Gluconeogenesis, oxaloacetate => fructose-6P (module M00003, complete in this genome):
1. Oxaloacetate => Phosphoenolpyruvate. ATP + Oxaloacetate <=> ADP + Phosphoenolpyruvate + CO2 (R00341, EC 4.1.1.49). Catalysed by phosphoenolpyruvate carboxykinase (ATP): M9H61_12550.
2. Phosphoenolpyruvate <=> 2-Phospho-D-glycerate. Reaction R00658 (eno), as in step 9 of module M00001.
3. 2-Phospho-D-glycerate <=> 3-Phospho-D-glycerate. Reaction R01518 (gpmI), as in step 8 of module M00001.
4. 3-Phospho-D-glycerate <=> 3-Phospho-D-glyceroyl phosphate. Reaction R01512 (M9H61_11300), as in step 7 of module M00001.
5. 3-Phospho-D-glyceroyl phosphate <=> D-Glyceraldehyde 3-phosphate. Reaction R01061 (gap), as in step 6 of module M00001.
6. D-Glyceraldehyde 3-phosphate <=> Glycerone phosphate. Reaction R01015 (tpiA), as in step 5 of module M00001.
7. Glycerone phosphate + D-Glyceraldehyde 3-phosphate <=> D-Fructose 1,6-bisphosphate. Reaction R01068 (fbaA), as in step 4 of module M00001.
8. D-Fructose 1,6-bisphosphate => D-Fructose 6-phosphate. D-Fructose 1,6-bisphosphate + H2O <=> D-Fructose 6-phosphate + Orthophosphate (R00762, EC 3.1.3.11). Catalysed by fructose-1,6-bisphosphatase II / sedoheptulose-1,7-bisphosphatase: glpX (M9H61_02505).

Pyruvate oxidation, pyruvate => acetyl-CoA (module M00307, complete in this genome):
1. Pyruvate + Thiamin diphosphate => 2-(alpha-Hydroxyethyl)thiamine diphosphate. Pyruvate + Thiamin diphosphate <=> 2-(alpha-Hydroxyethyl)thiamine diphosphate + CO2 (R00014, EC 1.2.4.1). Catalysed by pyruvate dehydrogenase E1 component subunit alpha: pdhA (M9H61_04725); pyruvate dehydrogenase E1 component subunit beta: M9H61_04720; pyruvate dehydrogenase E1 component: M9H61_16155.
2. 2-(alpha-Hydroxyethyl)thiamine diphosphate + Enzyme N6-(lipoyl)lysine <=> [Dihydrolipoyllysine-residue acetyltransferase] S-acetyldihydrolipoyllysine + Thiamin diphosphate (R03270, EC 1.2.4.1). Catalysed by pyruvate dehydrogenase E1 component subunit alpha: pdhA; pyruvate dehydrogenase E1 component subunit beta: M9H61_04720; pyruvate dehydrogenase E1 component: M9H61_16155.
3. [Dihydrolipoyllysine-residue acetyltransferase] S-acetyldihydrolipoyllysine <=> Acetyl-CoA + Enzyme N6-(dihydrolipoyl)lysine. Acetyl-CoA + Enzyme N6-(dihydrolipoyl)lysine <=> CoA + [Dihydrolipoyllysine-residue acetyltransferase] S-acetyldihydrolipoyllysine (R02569, EC 2.3.1.12). Catalysed by pyruvate dehydrogenase E2 component (dihydrolipoyllysine-residue acetyltransferase): M9H61_04715.
  Alternative to steps 1-3: Pyruvate => Acetyl-CoA. Pyruvate + CoA + NAD+ <=> Acetyl-CoA + CO2 + NADH + H+ (R00209, EC 1.2.1.104). Catalysed by pyruvate dehydrogenase E1 component subunit alpha: pdhA; pyruvate dehydrogenase E1 component subunit beta: M9H61_04720; pyruvate dehydrogenase E1 component: M9H61_16155; dihydrolipoyl dehydrogenase: lpdA (M9H61_04710), lpdA (M9H61_11805); pyruvate dehydrogenase E2 component (dihydrolipoyllysine-residue acetyltransferase): M9H61_04715.
4. Enzyme N6-(dihydrolipoyl)lysine <=> Enzyme N6-(lipoyl)lysine. Enzyme N6-(dihydrolipoyl)lysine + NAD+ <=> Enzyme N6-(lipoyl)lysine + NADH + H+ (R07618, EC 1.8.1.4). Catalysed by dihydrolipoyl dehydrogenase: lpdA.

Further reactions:
  alpha-D-Glucose <=> beta-D-Glucose (R01602, EC 5.1.3.3). Catalysed by aldose 1-epimerase: M9H61_05720.
  beta-D-Glucose => beta-D-Glucose 6-phosphate. ATP + beta-D-Glucose <=> ADP + beta-D-Glucose 6-phosphate (R01600, EC 2.7.1.2). Catalysed by glucokinase: glk.
  alpha-D-Glucose 6-phosphate <=> beta-D-Glucose 6-phosphate (R02739, EC 5.3.1.9). Catalysed by glucose-6-phosphate isomerase: pgi.
  alpha-D-Glucose 6-phosphate <=> beta-D-Fructose 6-phosphate (R02740, EC 5.3.1.9). Catalysed by glucose-6-phosphate isomerase: pgi.
  D-Fructose 6-phosphate <=> D-Fructose 1,6-bisphosphate. Diphosphate + D-Fructose 6-phosphate <=> Orthophosphate + D-Fructose 1,6-bisphosphate (R00764, EC 2.7.1.90). Catalysed by ATP-dependent phosphofructokinase / diphosphate-dependent phosphofructokinase: M9H61_20155.
  Pyruvate <=> Phosphoenolpyruvate. ATP + Pyruvate + Orthophosphate <=> AMP + Phosphoenolpyruvate + Diphosphate (R00206, EC 2.7.9.1). Catalysed by pyruvate, orthophosphate dikinase: ppdK (M9H61_19510).
  Acetate => Acetyl-CoA. ATP + Acetate + CoA <=> AMP + Diphosphate + Acetyl-CoA (R00235, EC 6.2.1.1). Catalysed by acetyl-CoA synthetase: acs (M9H61_12925), M9H61_15455.
  Acetaldehyde <=> Acetate. Acetaldehyde + NAD+ + H2O <=> Acetate + NADH + H+ (R00710, EC 1.2.1.3). Catalysed by aldehyde dehydrogenase (NAD+): M9H61_04525, M9H61_08740, M9H61_16965.
  Acetaldehyde <=> Acetate. Acetaldehyde + NADP+ + H2O <=> Acetate + NADPH + H+ (R00711, EC 1.2.1.-). Catalysed by aldehyde dehydrogenase: M9H61_07150.
  (S)-Lactate <=> Pyruvate. (S)-Lactate + NAD+ <=> Pyruvate + NADH + H+ (R00703, EC 1.1.1.27). Catalysed by L-lactate dehydrogenase: M9H61_12065.
  Ethanol <=> Acetaldehyde. Ethanol + NAD+ <=> Acetaldehyde + NADH + H+ (R00754, EC 1.1.1.1). Catalysed by S-(hydroxymethyl)glutathione dehydrogenase / alcohol dehydrogenase: M9H61_16085; alcohol dehydrogenase, propanol-preferring: adhP (M9H61_06330), M9H61_17950.

Modules complete in this genome:
  Glycolysis, core module involving three-carbon compounds (M00002)
  Gluconeogenesis, oxaloacetate => fructose-6P (M00003)
  Glycolysis (Embden-Meyerhof pathway), glucose => pyruvate (M00001)
  Pyruvate oxidation, pyruvate => acetyl-CoA (M00307)
